Lipoprotein biosynthesis (diacylglyceryl transfer) in Cellulosimicrobium funkei

Class: Protein modification. Proteins placed by automatic annotation (unreviewed entries).

Member: phosphatidylglycerol--prolipoprotein diacylglyceryl transferase (EC 2.5.1.145). Genes: lgt (FB00_10585, A0A0H2KNK7), lgt (E1O70_04025, A0A4Y8R7R8)
  L-cysteinyl-[prolipoprotein] + a 1,2-diacyl-sn-glycero-3-phospho-(1'-sn-glycerol) = an S-1,2-diacyl-sn-glyceryl-L-cysteinyl-[prolipoprotein] + sn-glycerol 1-phosphate + H(+) [RHEA:56712]
